# RNA biosynthesis > transcriptional regulation > transcription factor (C3H-ZF)

Organism: Oryza sativa ssp. indica
Source: MapMan bin assignment (PLAZA 5.0)

Genes assigned to this bin (34):
OsR498G0100296500.01 OsR498G0100580800.01 OsR498G0100585200.01 OsR498G0101372900.01 OsR498G0101546400.01 OsR498G0101640600.01 OsR498G0102279700.01 OsR498G0102576200.01 OsR498G0203015900.01 OsR498G0203144300.01 OsR498G0204522900.01 OsR498G0204923800.01 OsR498G0305771500.01 OsR498G0305873500.01 OsR498G0305874500.01 OsR498G0407425900.01 OsR498G0409438000.01 OsR498G0409449300.01 OsR498G0511105800.01 OsR498G0511390900.01 OsR498G0612625900.01 OsR498G0612628300.01 OsR498G0612959800.01 OsR498G0613199400.01 OsR498G0714644200.01
OsR498G0714968400.01 OsR498G0815103300.01 OsR498G0815133100.01 OsR498G0815240600.01 OsR498G0917253500.01 OsR498G1120119800.01 OsR498G1220876500.01 OsR498G1221304600.01 OsR498G1221366300.01

Identifier: 15.5.16
Parent bin: RNA biosynthesis > transcriptional regulation
